Organism: Jeotgalibacillus proteolyticus. Proteins placed by automatic annotation (unreviewed entries).

Sub-pathway: (S)-lactate from pyruvate
Step 1 of 1: L-lactate dehydrogenase (EC 1.1.1.27). Genes: ldh (C4B60_15920, A0A2S5G8I2)
  (S)-lactate + NAD(+) = pyruvate + NADH + H(+) [RHEA:23444]

Pathway: pyruvate fermentation to lactate (fermentation) in Jeotgalibacillus proteolyticus.
